A KEGG organism pathway
Organism: Diaphorina citri (Asian citrus psyllid) (Eukaryotes > Animals > Insects > other Insecta)
Derived from the reference map by orthology, which does not show that the pathway is active here.

[Reaction sequence 1 (genes listed for only part of it)]
1) 1-Phosphatidyl-D-myo-inositol => (GlcNAc)1 (Ino-P)1. UDP-N-acetyl-D-glucosamine + 1-Phosphatidyl-D-myo-inositol <=> UDP + G00143 (R05916, EC 2.4.1.198). Catalysed by phosphatidylinositol N-acetylglucosaminyltransferase subunit C: PIG-C (103512385); phosphatidylinositol N-acetylglucosaminyltransferase subunit Q: 103513832; phosphatidylinositol N-acetylglucosaminyltransferase subunit P: PIG-P (103520982).
2) (GlcNAc)1 (Ino-P)1 => (GlcN)1 (Ino-P)1. G00143 + H2O <=> G00144 + Acetate (R05917, EC 3.5.1.89). Catalysed by N-acetylglucosaminylphosphatidylinositol deacetylase: 103522019.
3) (GlcN)1 (Ino-P)1 => (GlcN)1 (Ino(acyl)-P)1. G00144 + Palmitoyl-CoA <=> G00145 + CoA (R05918, EC 2.3.-.-). Catalysed by glucosaminylphosphatidylinositol acyltransferase: 103517789.
4) (GlcN)1 (Ino(acyl)-P)1 => (GlcN)1 (Ino(acyl)-P)1 (Man)1. Dolichyl phosphate D-mannose + G00145 <=> Dolichyl phosphate + G00146 (R05919, EC 2.4.1.-). Catalysed by GPI mannosyltransferase 1 subunit M: PIG-M (103509385); GPI mannosyltransferase 1 subunit X: 108251944, 113473300.
5) (GlcN)1 (Ino(acyl)-P)1 (Man)1 <=> (GlcN)1 (Ino(acyl)-P)1 (Man)2. G00146 + Dolichyl phosphate D-mannose <=> G13128 + Dolichyl phosphate (R12350, EC 2.4.1.-). Catalysed by GPI mannosyltransferase 2: PIG-V (103524771).
6) (GlcN)1 (Ino(acyl)-P)1 (Man)2 <=> (GlcN)1 (Ino(acyl)-P)1 (Man)2 (EtN)1 (P)1. Reaction R12351. No gene is listed for this step.
7) (GlcN)1 (Ino(acyl)-P)1 (Man)2 (EtN)1 (P)1 => (GlcN)1 (Ino(acyl)-P)1 (Man)3 (EtN)1 (P)1. Dolichyl phosphate D-mannose + G00148 <=> Dolichyl phosphate + G00149 (R05922, EC 2.4.1.-). Catalysed by GPI mannosyltransferase 3: PIG-B (103524915).
8) (GlcN)1 (Ino(acyl)-P)1 (Man)3 (EtN)1 (P)1 => (GlcN)1 (Ino(acyl)-P)1 (Man)3 (EtN)2 (P)2. Phosphatidylethanolamine + G00149 <=> 1,2-Diacyl-sn-glycerol + G13044 (R08107, EC 2.7.-.-). Catalysed by GPI ethanolamine phosphate transferase 2/3 subunit F: PIG-F (103515707); GPI ethanolamine phosphate transferase 3 subunit O: PIG-O (103522711).
9) (GlcN)1 (Ino(acyl)-P)1 (Man)3 (EtN)2 (P)2 => (GlcN)1 (Ino(acyl)-P)1 (Man)3 (EtN)3 (P)3. Phosphatidylethanolamine + G13044 <=> 1,2-Diacyl-sn-glycerol + G13152 (R12702, EC 2.7.-.-). Catalysed by GPI ethanolamine phosphate transferase 2/3 subunit F: PIG-F; ethanolamine phosphate transferase 2 subunit G: 103521717.

[Reaction sequence 2 (genes listed for only part of it)]
1) C22970 => C22971. C22970 + H2O <=> C22971 + Hexadecanoic acid (R13398, EC 3.-.-.-). Catalysed by GPI inositol-deacylase: 103514726.
2) C22971 => C22963. C22971 + H2O <=> C22963 + Ethanolamine phosphate (R13399, EC 3.1.-.-). Catalysed by ethanolamine phosphate phosphodiesterase: PGAP5 (103505733).
3) C22963 => C22964. Reaction R13394. No gene is listed for this step.
4) C22964 => C22965. C22964 + Stearoyl-CoA <=> C22965 + CoA (R13396, EC 2.3.1.-). Catalysed by post-GPI attachment to proteins factor 2: 103505390, 103510595, 113465849.

[Further reactions]
(GlcN)1 (Ino(acyl)-P)1 (Man)4 (EtN)1 (P)1 + Phosphatidylethanolamine => (GlcN)1 (Ino(acyl)-P)1 (Man)4 (EtN)2 (P)2. Phosphatidylethanolamine + G00140 <=> 1,2-Diacyl-sn-glycerol + G00141 (R05923, EC 2.7.-.-). Catalysed by GPI ethanolamine phosphate transferase 2/3 subunit F: PIG-F; GPI ethanolamine phosphate transferase 3 subunit O: PIG-O.
(GlcN)1 (Ino(acyl)-P)1 (Man)4 (EtN)2 (P)2 + Phosphatidylethanolamine => (GlcN)1 (Ino(acyl)-P)1 (Man)4 (EtN)3 (P)3. Phosphatidylethanolamine + G00141 <=> 1,2-Diacyl-sn-glycerol + G00151 (R05924, EC 2.7.-.-). Catalysed by GPI ethanolamine phosphate transferase 2/3 subunit F: PIG-F; ethanolamine phosphate transferase 2 subunit G: 103521717.
C22972 => Hexadecanoic acid + C22966. C22972 + H2O <=> C22966 + Hexadecanoic acid (R12687, EC 3.-.-.-). Catalysed by GPI inositol-deacylase: 103514726.

[Other genes on the map]
103517056: putative GPI-anchor transamidase [K05290]
PIG-K (103519061): putative GPI-anchor transamidase isoform X1 [K05290]
PIG-T (103515890): GPI transamidase component PIG-T [K05292]
PIG-U (103520080): phosphatidylinositol glycan anchor biosynthesis class U protein [K05293]

The pathway described above: Glycosylphosphatidylinositol (GPI)-anchor biosynthesis - Diaphorina citri (Asian citrus psyllid)
KEGG pathway dci00563
Class: Metabolism > Glycan biosynthesis and metabolism
